MapMan bin: Protein homeostasis > ubiquitin-proteasome system > 26S proteasome > 19S regulatory particle > ATPase components > regulatory component RPT2
Species: Ceratophyllum demersum
Database: MapMan bin assignment (PLAZA 5.0)
Identifier: 19.2.5.2.1.2
Parent bin: Protein homeostasis > ubiquitin-proteasome system > 26S proteasome > 19S regulatory particle > ATPase components

Genes assigned to this bin (2):
- CDE02G0898
- CDE05G2713
